Organism: Spirodela polyrhiza
Source: MapMan bin assignment (PLAZA 5.0)

Genes assigned to this bin (1):
- Spipo5G0044200

MapMan bin: RNA processing > organelle machinery > pre-mRNA splicing > mitochondrial RNA splicing > splicing factor (RUG3)
Identifier: 16.11.4.2.2
Parent bin: RNA processing > organelle machinery > pre-mRNA splicing > mitochondrial RNA splicing
